Organism: Cellulosimicrobium cellulans PSBB019, genome GCF_002162335.1 (Actinomycetota); 4 of 8 orthologous groups of one pathway present.

- dxs, Deoxyxylulose-5-phosphate synthase (COG1154; EC 2.2.1.7): CBR64_RS17580 (WP_087471911.1, 637 aa)
- pdxH, Pyridoxine/pyridoxamine 5'-phosphate oxidase (COG0259; EC 1.4.3.5): CBR64_RS00615 (WP_087469323.1, 229 aa), CBR64_RS08095 (WP_087470484.1, 181 aa)
- SNZ1, Pyridoxal 5'-phosphate synthase subunit PdxS (COG0214; EC 4.3.3.6): CBR64_RS18005 (WP_087472941.1, 313 aa)
- SNZ2, Pyridoxal 5'-phosphate synthase subunit PdxT (glutamine amidotransferase) (COG0311; EC 4.3.3.6): CBR64_RS18020 (WP_087471980.1, 220 aa)
Not found in this genome: PdxB (COG1052), pdxA (COG1995), pdxJ (COG0854), pdxK (COG2240)

Pathway or system: Pyridoxal phosphate biosynthesis.
